Organism: Triticum dicoccoides
Source: MapMan bin assignment (PLAZA 5.0)

Genes assigned to this bin (15):
- LOC119267452 (casein kinase 1-like protein HD16)
- LOC119268877 (casein kinase 1-like protein HD16)
- LOC119269163 (casein kinase 1-like protein HD16)
- LOC119277151 (casein kinase 1-like protein HD16)
- LOC119298697 (casein kinase 1-like protein HD16)
- LOC119303493 (casein kinase 1-like protein HD16)
- LOC119329200 (casein kinase 1-like protein HD16)
- LOC119363691 (casein kinase 1-like protein HD16)
- LOC119368249 (casein kinase 1-like protein HD16)
- TRIDC3BG022760
- TRIDC3BG046100
- TRIDC5AG062270
- TRIDC5AG062280
- TRIDC5BG000560
- TRIDC5BG066400

MapMan bin: Chromatin organisation > post-translational histone modification > histone phosphorylation > protein kinase (MLK)
Identifier: 12.3.5.2
Parent bin: Chromatin organisation > post-translational histone modification > histone phosphorylation
